MapMan bin: Protein biosynthesis > organelle machinery > plastidial ribosome > large ribosomal subunit proteome > component psRPL31
Species: Brassica napus
Database: MapMan bin assignment (PLAZA 5.0)
Identifier: 17.7.2.1.26
Parent bin: Protein biosynthesis > organelle machinery > plastidial ribosome > large ribosomal subunit proteome

Genes assigned to this bin (4):
- C06p49340
- A07p40910
- C04p03490
- A05p02860
